PWY-8328 in Paragemmobacter aquarius
Subsystem of Gemmobacter-aquarius (paromita98/RECONSTRUCTION-OF-GENOME-SCALE-METABOLIC-MODEL), a genome-scale metabolic model of Paragemmobacter aquarius. It holds 3 reactions and 2 genes.

1. Acetate:CoA ligase (AMP-forming), EC 6.2.1.1
   ATP + CoA + Acetate => PPi + H+ + AMP + Acetyl-CoA  (cytosol)
   Genes: NZ_CP028918_1_2774132_2775970 or NZ_CP028918_1_3220655_3218724

2. ATP:acetate adenylyltransferase, EC 6.2.1.1
   ATP + Acetate => PPi + Acetyl adenylate  (cytosol)
   Genes: NZ_CP028918_1_2774132_2775970 or NZ_CP028918_1_3220655_3218724

3. acetyl adenylate:CoA acetyltransferase, EC 6.2.1.1
   CoA + Acetyl adenylate => H+ + AMP + Acetyl-CoA  (cytosol)
   Genes: NZ_CP028918_1_2774132_2775970 or NZ_CP028918_1_3220655_3218724